# Cytoskeleton organisation > cytoskeleton-plasma membrane-cell wall interface > integrin-like protein (AT14a)

Organism: Coffea canephora
Source: MapMan bin assignment (PLAZA 5.0)

Genes assigned to this bin (2):
- Cc02_g17880
- Cc07_g05110

Identifier: 20.6.1
Parent bin: Cytoskeleton organisation > cytoskeleton-plasma membrane-cell wall interface
